A KEGG organism pathway
Organism: Gemmata obscuriglobus (Prokaryotes > Bacteria > Planctomycetota > Gemmata)
The steps and any description are KEGG's general ones. This genome's genes are matched to them by orthology.

Reaction sequence 1
(1) L-Aspartate => 4-Phospho-L-aspartate. ATP + L-Aspartate <=> ADP + 4-Phospho-L-aspartate (R00480, EC 2.7.2.4). Catalysed by aspartate kinase: C1280_12920.
(2) 4-Phospho-L-aspartate => L-Aspartate 4-semialdehyde. L-Aspartate 4-semialdehyde + Orthophosphate + NADP+ <=> 4-Phospho-L-aspartate + NADPH + H+ (R02291, EC 1.2.1.11). Catalysed by aspartate-semialdehyde dehydrogenase: C1280_00910.
(3) L-Aspartate 4-semialdehyde => (2S,4S)-4-Hydroxy-2,3,4,5-tetrahydrodipicolinate. L-Aspartate 4-semialdehyde + Pyruvate <=> (2S,4S)-4-Hydroxy-2,3,4,5-tetrahydrodipicolinate + H2O (R10147, EC 4.3.3.7). Catalysed by 4-hydroxy-tetrahydrodipicolinate synthase: C1280_15590.
(4) (2S,4S)-4-Hydroxy-2,3,4,5-tetrahydrodipicolinate => 2,3,4,5-Tetrahydrodipicolinate. 2,3,4,5-Tetrahydrodipicolinate + NAD+ + H2O <=> (2S,4S)-4-Hydroxy-2,3,4,5-tetrahydrodipicolinate + NADH + H+ (R04198, EC 1.17.1.8). Catalysed by 4-hydroxy-tetrahydrodipicolinate reductase: C1280_11000. Alternatively: 2,3,4,5-Tetrahydrodipicolinate + NADP+ + H2O <=> (2S,4S)-4-Hydroxy-2,3,4,5-tetrahydrodipicolinate + NADPH + H+ (R04199, EC 1.17.1.8). Catalysed by 4-hydroxy-tetrahydrodipicolinate reductase: C1280_11000.
(5) 2,3,4,5-Tetrahydrodipicolinate <=> LL-2,6-Diaminoheptanedioate. LL-2,6-Diaminoheptanedioate + 2-Oxoglutarate <=> 2,3,4,5-Tetrahydrodipicolinate + L-Glutamate + H2O (R07613, EC 2.6.1.83). Catalysed by LL-diaminopimelate aminotransferase: C1280_30475.
(6) LL-2,6-Diaminoheptanedioate <=> meso-2,6-Diaminoheptanedioate (R02735, EC 5.1.1.7). Catalysed by diaminopimelate epimerase: C1280_23680.
(7) meso-2,6-Diaminoheptanedioate => L-Lysine. meso-2,6-Diaminoheptanedioate <=> L-Lysine + CO2 (R00451, EC 4.1.1.20). Catalysed by diaminopimelate decarboxylase: lysA (C1280_11055).

Further reactions
* 2-Oxoadipate <=> L-2-Aminoadipate. L-2-Aminoadipate + 2-Oxoglutarate <=> 2-Oxoadipate + L-Glutamate (R01939, EC 2.6.1.39). Catalysed by 2-aminoadipate transaminase: C1280_04940.
* N-Succinyl-2-L-amino-6-oxoheptanedioate <=> N-Succinyl-LL-2,6-diaminoheptanedioate. N-Succinyl-LL-2,6-diaminoheptanedioate + 2-Oxoglutarate <=> N-Succinyl-2-L-amino-6-oxoheptanedioate + L-Glutamate (R04475, EC 2.6.1.17). Catalysed by acetylornithine/N-succinyldiaminopimelate aminotransferase: C1280_13900.
* L-Homoserine <=> L-Aspartate 4-semialdehyde. L-Homoserine + NAD+ <=> L-Aspartate 4-semialdehyde + NADH + H+ (R01773, EC 1.1.1.3). Catalysed by homoserine dehydrogenase: C1280_35555.
* L-Homoserine <=> L-Aspartate 4-semialdehyde. L-Homoserine + NADP+ <=> L-Aspartate 4-semialdehyde + NADPH + H+ (R01775, EC 1.1.1.3). Catalysed by homoserine dehydrogenase: C1280_35555.

Name of this pathway: Lysine biosynthesis - Gemmata obscuriglobus
KEGG pathway gog00300
Class: Metabolism > Amino acid metabolism

Modules complete in this genome
* Lysine biosynthesis, DAP aminotransferase pathway, aspartate => lysine (M00527)
